One subsystem of EMBL GEMs Altererythrobacter atlanticus 26DY36, a genome-scale metabolic model of Altererythrobacter atlanticus 26DY36: 3 reactions and 1 gene.
The model file names no subsystems; reactions are grouped by the subsystem or pathway that their identifiers have in BiGG, VMH, KEGG or MetaCyc, so a group may be only a fragment of its pathway.

- ATP + Deamino-NAD+ + L-Glutamine + H2O -> AMP + L-Glutamate + H+ + NAD+ + Diphosphate in the cytosol. Nicotinate-mononucleotide adenylyltransferase (EC 6.3.5.1), encoded by WP_046902297.1.
- H2O + NMN -> Phosphate + N Ribosylnicotinamide C11H15N2O5 in the cytosol. Nicotinamide ribonucleotide phosphohydrolase (EC 3.1.3.5), no gene assigned.
- Phosphate + N Ribosylnicotinamide C11H15N2O5 <-> H+ + Nicotinamide + Alpha-D-Ribose 1-phosphate in the cytosol. Purine nucleoside phosphorylase (EC 2.4.2.1), no gene assigned.

Subsystem: NAD Metabolism